Pathway: Inositol phosphate metabolism - Kosakonia sp. MUSA4
KEGG pathway kou00562
Organism: Kosakonia sp. MUSA4 (Prokaryotes > Bacteria > Enterobacteria > Kosakonia)
Projected from a reference pathway through KEGG orthologs, so not all of it need apply to this organism.
Class: Metabolism > Carbohydrate metabolism

Reactions:
- 1D-myo-Inositol 3-phosphate => myo-Inositol. 1D-myo-Inositol 3-phosphate + H2O <=> myo-Inositol + Orthophosphate (R01187, EC 3.1.3.25). Catalysed by myo-inositol-1(or 4)-monophosphatase: C0557_00345, C0557_18785.
- Inositol 1-phosphate => myo-Inositol. Inositol 1-phosphate + H2O <=> myo-Inositol + Orthophosphate (R01185, EC 3.1.3.25). Catalysed by myo-inositol-1(or 4)-monophosphatase: C0557_00345, C0557_18785.
- Glycerone phosphate => D-Glyceraldehyde 3-phosphate. D-Glyceraldehyde 3-phosphate <=> Glycerone phosphate (R01015, EC 5.3.1.1). Catalysed by triosephosphate isomerase (TIM): C0557_26910.
- myo-Inositol 4-phosphate => myo-Inositol. myo-Inositol 4-phosphate + H2O <=> myo-Inositol + Orthophosphate (R01186, EC 3.1.3.25). Catalysed by myo-inositol-1(or 4)-monophosphatase: C0557_00345, C0557_18785.
- Phytic acid => Inositol 1,2,3,5,6-pentakisphosphate. Phytic acid + H2O <=> Inositol 1,2,3,5,6-pentakisphosphate + Orthophosphate (R03372, EC 3.1.3.26). Catalysed by 4-phytase / acid phosphatase: C0557_12900.
